Amino acids and related molecules in Clostridium josui JCM 17888
Subsystem of EMBL GEMs Clostridium josui JCM 17888, a genome-scale metabolic model of Clostridium josui JCM 17888. It holds 7 reactions and 4 genes.
The model file names no subsystems; reactions are grouped by the subsystem or pathway that their identifiers have in BiGG, VMH, KEGG or MetaCyc, so a group may be only a fragment of its pathway.

reaction | equation | compartment | EC | gene rule | PMID
ACODA_1: Acetylornithine deacetylase | N2-Acetyl-L-ornithine + H2O → Acetate + L Ornithine | cytosol | 3.5.1.14, 3.5.1.16 | - | -
OCBT_1: Ornithine carbamoyltransferase | Carbamoyl phosphate + L Ornithine ⇌ L-Citrulline + H+ + Phosphate | cytosol | 2.1.3.3 | WP_024832296.1 | -
IG3PS_1: Imidazole glycerol 3 phosphate synthase | L-Glutamine + 5-[(5-phospho-1-deoxyribulos-1-ylamino)methylideneamino]-1-(5-phosphoribosyl)imidazole-4-carboxamide → 5-Amino-1-(5-Phospho-D-ribosyl)imidazole-4-carboxamide + D-erythro-1-(Imidazol-4-yl)glycerol 3-phosphate + L-Glutamate + 2 H+ | cytosol | 2.4.2.-, 4.1.3.-, 4.3.2. | WP_024833082.1 | -
HSTPTr: Histidinol phosphate transaminase | L-Glutamate + 3-(Imidazol-4-yl)-2-oxopropyl phosphate → 2-Oxoglutarate + H+ + L-Histidinol phosphate | cytosol | 2.6.1.9 | WP_024833077.1 | -
PRAMPC_1: Phosphoribosyl AMP cyclohydrolase | H+ + H2O + 1-(5-Phosphoribosyl)-AMP → 1-(5-Phosphoribosyl)-5-[(5-phosphoribosylamino)methylideneamino]imidazole-4-carboxamide | cytosol | 3.5.4.19 | WP_024833083.1 | -
RHCYS: 5 deoxyribos 5 ylhomocysteinase | H2O + S-Ribosyl-L-homocysteine → L-Homocysteine + D-Ribose | cytosol | 4.4.1.21 | - | -
SALADC2: Sulfinoalanine decarboxylase | L-Cysteate → CO2 + Taurine | cytosol | 4.1.1.15, 4.1.1.29 | - | -